Pathway: Carbon fixation pathways in prokaryotes - Brevibacillus gelatini
KEGG pathway bgel00720
Organism: Brevibacillus gelatini (Prokaryotes > Bacteria > Bacilli > Brevibacillus)
Derived from the reference map by orthology, which does not show that the pathway is active here.
Only part of this genome's gene assignments is listed here.
Class: Metabolism > Energy metabolism

[Reductive citrate cycle (Arnon-Buchanan cycle) (module M00173, partly present)]
1. Acetyl-CoA => Pyruvate. 2 Reduced ferredoxin + Acetyl-CoA + CO2 + 2 H+ <=> 2 Oxidized ferredoxin + Pyruvate + CoA (R01196, EC 1.2.7.11). Catalysed by 2-oxoglutarate/2-oxoacid ferredoxin oxidoreductase subunit alpha: AAFJ72_12405; 2-oxoglutarate/2-oxoacid ferredoxin oxidoreductase subunit beta: AAFJ72_12400.
2. Pyruvate => Phosphoenolpyruvate. Reaction R00199 or R00206.
3. Phosphoenolpyruvate => Oxaloacetate. Reaction R00345.
  Alternative to steps 2-3: Pyruvate => Oxaloacetate. ATP + Pyruvate + HCO3- <=> ADP + Orthophosphate + Oxaloacetate (R00344, EC 6.4.1.1). Catalysed by pyruvate carboxylase: pyc (AAFJ72_15170).
4. Oxaloacetate => (S)-Malate. (S)-Malate + NAD+ <=> Oxaloacetate + NADH + H+ (R00342, EC 1.1.1.37). Catalysed by malate dehydrogenase: mdh (AAFJ72_05815), mdh (AAFJ72_20410).
5. (S)-Malate <=> Fumarate. (S)-Malate <=> Fumarate + H2O (R01082, EC 4.2.1.2). Catalysed by fumarate hydratase, class II: fumC (AAFJ72_20730).
6. Fumarate <=> Succinate. Quinone + Succinate <=> Hydroquinone + Fumarate (R02164, EC 1.3.5.1). Catalysed by succinate dehydrogenase flavoprotein subunit: sdhA (AAFJ72_06800); succinate dehydrogenase iron-sulfur subunit: sdhB (AAFJ72_06805).
7. Succinate => Succinyl-CoA. ATP + Succinate + CoA <=> ADP + Orthophosphate + Succinyl-CoA (R00405, EC 6.2.1.5). Catalysed by succinyl-CoA synthetase alpha subunit: sucD (AAFJ72_12910); succinyl-CoA synthetase beta subunit: sucC (AAFJ72_12915).
8. Succinyl-CoA => 2-Oxoglutarate. 2 Reduced ferredoxin + Succinyl-CoA + CO2 + 2 H+ <=> 2 Oxidized ferredoxin + 2-Oxoglutarate + CoA (R01197, EC 1.2.7.11, 1.2.7.3). Catalysed by 2-oxoglutarate/2-oxoacid ferredoxin oxidoreductase subunit alpha: AAFJ72_12405; 2-oxoglutarate/2-oxoacid ferredoxin oxidoreductase subunit beta: AAFJ72_12400.
9. 2-Oxoglutarate => Isocitrate. Isocitrate + NADP+ <=> 2-Oxoglutarate + CO2 + NADPH + H+ (R00267, EC 1.1.1.42). Catalysed by isocitrate dehydrogenase: icd (AAFJ72_05810).
10. Isocitrate => cis-Aconitate. Isocitrate <=> cis-Aconitate + H2O (R01900, EC 4.2.1.3). Catalysed by aconitate hydratase A / 2-methylisocitrate dehydratase: acnA (AAFJ72_15710).
11. cis-Aconitate => Citrate. Citrate <=> cis-Aconitate + H2O (R01325, EC 4.2.1.3). Catalysed by aconitate hydratase A / 2-methylisocitrate dehydratase: acnA.
12. Citrate => (3S)-Citryl-CoA. Reaction R01322.
13. (3S)-Citryl-CoA => Oxaloacetate + Acetyl-CoA. Reaction R00354.

[Further reactions]
  Acetyl-CoA => Malonyl-CoA. ATP + Acetyl-CoA + HCO3- <=> ADP + Orthophosphate + Malonyl-CoA (R00742, EC 6.4.1.2). Catalysed by acetyl-CoA carboxylase carboxyl transferase subunit beta: accD (AAFJ72_05760).
  3-Hydroxypropionyl-CoA => Propenoyl-CoA. 3-Hydroxypropionyl-CoA <=> Propenoyl-CoA + H2O (R03045, EC 4.2.1.116). Catalysed by 3-hydroxypropionyl-coenzyme A dehydratase: AAFJ72_14165.
  Acetoacetyl-CoA => Acetyl-CoA. 2 Acetyl-CoA <=> CoA + Acetoacetyl-CoA (R00238, EC 2.3.1.9). Catalysed by acetyl-CoA C-acetyltransferase: AAFJ72_20095.
  10-Formyltetrahydrofolate => 5,10-Methenyltetrahydrofolate. 5,10-Methenyltetrahydrofolate + H2O <=> 10-Formyltetrahydrofolate + H+ (R01655, EC 3.5.4.9). Catalysed by methylenetetrahydrofolate dehydrogenase (NADP+) / methenyltetrahydrofolate cyclohydrolase: folD (AAFJ72_09445).
  5,10-Methenyltetrahydrofolate => 5,10-Methylenetetrahydrofolate. 5,10-Methylenetetrahydrofolate + NADP+ <=> 5,10-Methenyltetrahydrofolate + NADPH (R01220, EC 1.5.1.5). Catalysed by methylenetetrahydrofolate dehydrogenase (NADP+) / methenyltetrahydrofolate cyclohydrolase: folD.
  Acetyl-CoA <=> Acetyl phosphate. Acetyl-CoA + Orthophosphate <=> CoA + Acetyl phosphate (R00230, EC 2.3.1.8). Catalysed by putative phosphotransacetylase: pduL (AAFJ72_20460).
